Organism: Populus trichocarpa
Source: MapMan bin assignment (PLAZA 5.0)

Genes assigned to this bin (1):
- LOC7487861 (DExH-box ATP-dependent RNA helicase DExH17)

MapMan bin: Cell cycle organisation > mitosis and meiosis > meiotic recombination > meiotic crossover > class I interference-sensitive crossover pathway > DNA helicase (RCK/MER3)
Identifier: 13.3.5.5.1.1
Parent bin: Cell cycle organisation > mitosis and meiosis > meiotic recombination > meiotic crossover > class I interference-sensitive crossover pathway
